Organism: Burkholderia cenocepacia J2315. Proteins placed by automatic annotation (unreviewed entries).

Sub-pathway: N(2)-acetyl-L-ornithine from L-glutamate
Step 1 of 4: amino-acid N-acetyltransferase (EC 2.3.1.1). Genes: argA (BCAL2231, B4EDW0)
  L-glutamate + acetyl-CoA = N-acetyl-L-glutamate + CoA + H(+) [RHEA:24292]
Step 1 of 4: amino-acid N-acetyltransferase (EC 2.3.1.1); glutamate N-acetyltransferase (EC 2.3.1.35). Genes: argJ (BCAL3452, B4E5Y2)
  L-glutamate + acetyl-CoA = N-acetyl-L-glutamate + CoA + H(+) [RHEA:24292]
  N(2)-acetyl-L-ornithine + L-glutamate = N-acetyl-L-glutamate + L-ornithine [RHEA:15349]
Step 3 of 4: N-acetyl-gamma-glutamyl-phosphate reductase (EC 1.2.1.38). Genes: argC (BCAL0201, B4EEC7)
  N-acetyl-L-glutamate 5-semialdehyde + phosphate + NADP(+) = N-acetyl-L-glutamyl 5-phosphate + NADPH + H(+) [RHEA:21588]
Step 4 of 4: acetylornithine transaminase (EC 2.6.1.11). Genes: argD (BCAL2701, B4E8X4), argM (BCAL1059, B4ECZ5)
  N(2)-acetyl-L-ornithine + 2-oxoglutarate = N-acetyl-L-glutamate 5-semialdehyde + L-glutamate [RHEA:18049]

Sub-pathway: carbamoyl phosphate from bicarbonate
Step 1 of 1: carbamoyl-phosphate synthase (glutamine-hydrolyzing) (EC 6.3.5.5). Genes: carA (BCAL1260, B4EEJ7)
  hydrogencarbonate + L-glutamine + 2 ATP + H2O = carbamoyl phosphate + L-glutamate + 2 ADP + phosphate + 2 H(+) [RHEA:18633]
  L-glutamine + H2O = L-glutamate + NH4(+) [RHEA:15889]
Step 1 of 1: carbamoyl-phosphate synthase (glutamine-hydrolyzing) (EC 6.3.5.5); carbamoyl-phosphate synthase (ammonia) (EC 6.3.4.16). Genes: carB (BCAL1262, B4EEJ9)
  hydrogencarbonate + L-glutamine + 2 ATP + H2O = carbamoyl phosphate + L-glutamate + 2 ADP + phosphate + 2 H(+) [RHEA:18633]
  hydrogencarbonate + NH4(+) + 2 ATP = carbamoyl phosphate + 2 ADP + phosphate + 2 H(+) [RHEA:18029]

Pathway: L-arginine biosynthesis (amino-acid biosynthesis) in Burkholderia cenocepacia J2315.
